A KEGG organism pathway
Organism: Mycobacterium spongiae (Prokaryotes > Bacteria > Actinomycetota > Mycobacterium)
Derived from the reference map by orthology, which does not show that the pathway is active here.

## Reaction sequence 1 (genes listed for only part of it)
(1) GTP => 2,5-Diamino-6-(5-phospho-D-ribosylamino)pyrimidin-4(3H)-one. GTP + 4 H2O <=> Formate + 2,5-Diamino-6-(5-phospho-D-ribosylamino)pyrimidin-4(3H)-one + 2 Orthophosphate (R00425, EC 3.5.4.25). Catalysed by 3,4-dihydroxy 2-butanone 4-phosphate synthase / GTP cyclohydrolase II: F6B93_09155.
(2) 2,5-Diamino-6-(5-phospho-D-ribosylamino)pyrimidin-4(3H)-one => 5-Amino-6-(5'-phosphoribosylamino)uracil. 2,5-Diamino-6-(5-phospho-D-ribosylamino)pyrimidin-4(3H)-one + H2O <=> 5-Amino-6-(5'-phosphoribosylamino)uracil + Ammonia (R03459, EC 3.5.4.26). Catalysed by diaminohydroxyphosphoribosylaminopyrimidine deaminase / 5-amino-6-(5-phosphoribosylamino)uracil reductase: ribD (F6B93_09135).
(3) 5-Amino-6-(5'-phosphoribosylamino)uracil => 5-Amino-6-(5'-phospho-D-ribitylamino)uracil. 5-Amino-6-(5'-phospho-D-ribitylamino)uracil + NADP+ <=> 5-Amino-6-(5'-phosphoribosylamino)uracil + NADPH + H+ (R03458, EC 1.1.1.193). Catalysed by diaminohydroxyphosphoribosylaminopyrimidine deaminase / 5-amino-6-(5-phosphoribosylamino)uracil reductase: ribD.
(4) 5-Amino-6-(5'-phospho-D-ribitylamino)uracil => 5-Amino-6-(1-D-ribitylamino)uracil. Reaction R07280. No gene is listed for this step.
(5) New starting compound: D-Ribulose 5-phosphate => L-3,4-Dihydroxybutan-2-one 4-phosphate. D-Ribulose 5-phosphate <=> L-3,4-Dihydroxybutan-2-one 4-phosphate + Formate (R07281, EC 4.1.99.12). Catalysed by 3,4-dihydroxy 2-butanone 4-phosphate synthase / GTP cyclohydrolase II: F6B93_09155.
(6) 5-Amino-6-(1-D-ribitylamino)uracil + L-3,4-Dihydroxybutan-2-one 4-phosphate => 6,7-Dimethyl-8-(D-ribityl)lumazine. 5-Amino-6-(1-D-ribitylamino)uracil + L-3,4-Dihydroxybutan-2-one 4-phosphate <=> 6,7-Dimethyl-8-(D-ribityl)lumazine + 2 H2O + Orthophosphate (R04457, EC 2.5.1.78). Catalysed by 6,7-dimethyl-8-ribityllumazine synthase: F6B93_09160.
(7) 6,7-Dimethyl-8-(D-ribityl)lumazine => Riboflavin. 2 6,7-Dimethyl-8-(D-ribityl)lumazine <=> Riboflavin + 5-Amino-6-(1-D-ribitylamino)uracil (R00066, EC 2.5.1.9). Catalysed by riboflavin synthase: F6B93_09150.
(8) Riboflavin => FMN. ATP + Riboflavin <=> ADP + FMN (R00549, EC 2.7.1.26). Catalysed by riboflavin kinase / FMN adenylyltransferase: F6B93_07785.
(9) FMN => FAD. ATP + FMN <=> Diphosphate + FAD (R00161, EC 2.7.7.2). Catalysed by riboflavin kinase / FMN adenylyltransferase: F6B93_07785.

## Further reactions
* Reduced FMN => Dimethylbenzimidazole. Reduced FMN + Oxygen <=> Dimethylbenzimidazole + D-Erythrose 4-phosphate + H2O (R09083, EC 1.13.11.79). Catalysed by 5,6-dimethylbenzimidazole synthase: bluB (F6B93_02175).

Name of this pathway: Riboflavin metabolism - Mycobacterium spongiae
KEGG pathway mspg00740
Class: Metabolism > Metabolism of cofactors and vitamins
